Organism: Streptomyces tubercidicus. Proteins placed by automatic annotation (unreviewed entries).

Sub-pathway: phenylpyruvate from prephenate
Step 1 of 1: prephenate dehydratase (EC 4.2.1.51). Genes: Stube_31850 (A0A640USX8)
  prephenate + H(+) = 3-phenylpyruvate + CO2 + H2O [RHEA:21648]

Not placed at a step:
Other members. Genes: Stube_03930 (A0A640UJK5)

Pathway: L-phenylalanine biosynthesis (amino-acid biosynthesis) in Streptomyces tubercidicus.
